Cell cycle organisation > cytokinesis > preprophase microtubule organization > mitosis division plane protein (TAN1)
Actinidia chinensis, MapMan bin assignment (PLAZA 5.0)

Identifier: 13.4.1.3
Parent bin: Cell cycle organisation > cytokinesis > preprophase microtubule organization

Genes assigned to this bin (2):
- Actinidia24643
- Actinidia28666
